Archaeal ribosomal proteins in Salipaludibacillus LMS25

Genome GCF_024362805.1 (Bacilli); 2 of 33 orthologous groups present.

- Rpl7Ae, Ribosomal protein L7Ae (RNA K-turn-binding protein) (COG1358): MM221_RS00185 (WP_255236267.1, 98 aa), MM221_RS09530 (WP_078578528.1, 82 aa)
- RPL14A, Ribosomal protein L14E/L6E/L27E (COG2163): MM221_RS09675 (WP_255237932.1, 100 aa)
Not found in this genome: RPP1A (COG2058), RPL13 (COG4352), RPL15A (COG1632), RPL18A (COG1727), RPL19A (COG2147), RPL20A (COG2157), RPL21A (COG2139), RPL24A (COG2075), RPL30E (COG1911), RPL31A (COG2097), Rpl32e (COG1717), RPL34A (COG2174), Rpl35A (COG2451), RPL43A (COG1997), RPL37A (COG2126), RPL39 (COG2167), RPL40A (COG1552), RPL42A (COG1631), RPS3A (COG1890), RPS4A (COG1471), RPS6A (COG2125), RPS8A (COG2007), RPS17A (COG1383), RPS19A (COG2238), RPS24A (COG2004), RPS25 (COG4901), RPS26B (COG4830), RPS27ae (COG1998), RPS27A (COG2051), RPS28A (COG2053), RPS30 (COG4919)
